Protein glycosylation in Streptomyces radiopugnans

Class: Protein modification. Proteins placed by automatic annotation (unreviewed entries).

Other members. Genes: SAMN05216481_11061 (A0A1H9H276)
